Wybutosine-tRNA(Phe) biosynthesis in Aspergillus transmontanensis

Class: tRNA modification. Proteins placed by automatic annotation (unreviewed entries).

Member: tRNA 4-demethylwyosine synthase (AdoMet-dependent) (EC 4.1.3.44). Genes: BDV41DRAFT_440 (A0A5N6WGL4)
  N(1)-methylguanosine(37) in tRNA(Phe) + pyruvate + S-adenosyl-L-methionine = 4-demethylwyosine(37) in tRNA(Phe) + 5'-deoxyadenosine + L-methionine + CO2 + H2O [RHEA:36347]
Member: tRNA(Phe) (4-demethylwyosine(37)-C(7)) aminocarboxypropyltransferase (EC 2.5.1.114). Genes: BDV41DRAFT_223296 (A0A5N6W2I9)
  4-demethylwyosine(37) in tRNA(Phe) + S-adenosyl-L-methionine = 4-demethyl-7-[(3S)-3-amino-3-carboxypropyl]wyosine(37) in tRNA(Phe) + S-methyl-5'-thioadenosine + H(+) [RHEA:36355]
Member: tRNA(Phe) [7-(3-amino-3-carboxypropyl)wyosine(37)-O]-methyltransferase (EC 2.1.1.290); tRNA(Phe) {7-[3-amino-3-(methoxycarbonyl)propyl]wyosine(37)-N}-methoxycarbonyltransferase (EC 2.3.1.231). Genes: BDV41DRAFT_563803 (A0A5N6VZX1)
  7-[(3S)-3-amino-3-carboxypropyl]wyosine(37) in tRNA(Phe) + S-adenosyl-L-methionine = 7-[(3S)-(3-amino-3-methoxycarbonyl)propyl]wyosine(37) in tRNA(Phe) + S-adenosyl-L-homocysteine [RHEA:36903]
  7-[(3S)-(3-amino-3-methoxycarbonyl)propyl]wyosine(37) in tRNA(Phe) + S-adenosyl-L-methionine + CO2 = wybutosine(37) in tRNA(Phe) + S-adenosyl-L-homocysteine + 2 H(+) [RHEA:37119]
